BTN3A3: predicted functional interactions
Reactome functional interaction network. Organism: Homo sapiens.

- BTN3A3 has a predicted functional interaction (classifier score) with BTN3A1 (0.96), BTN3A2 (0.95), HLA-F (0.89), TAP1 (0.88).